Organism: Mus musculus (translated from human by orthology)

Regulation collected from pathway and interaction resources:
1. Nmu (Neuromedin-U) activates [this gene product] [CellChatDB, CellPhoneDB, CellTalkDB, Fantom5, Guide2Pharma, HINT, HPMR, HPRD, KEGG, Ramilowski2015, STRING, Wang, connectomeDB2020, iTALK, scConnect; PMID 10811630, 10894543, 10899166, 15292653, 15331768, 35440625]
2. Nms (Neuromedin-S) activates [this gene product] [CellChatDB, CellPhoneDB, CellTalkDB, Fantom5, Guide2Pharma, HINT, HPMR, HPRD, Ramilowski2015, SIGNOR, Wang, connectomeDB2020, iTALK, scConnect; PMID 29288685, 15635449, 35440625]
3. Binding partners, no direction known: [this gene product] [HINT, HPRD; PMID 10783389, 10811630]

Target: Nmur1
Identifier: O55040
Protein name: Neuromedin-U receptor 1